Prostaglandin biosynthesis in Panthera tigris altaica

Class: Lipid metabolism. Proteins placed by automatic annotation (unreviewed entries).

Member: prostaglandin-E synthase (EC 5.3.99.3). Genes: ENSPTIG00000019339.1 (A0A8C9KDT2)
  prostaglandin H2 = prostaglandin E2 [RHEA:12893]
Member: prostaglandin-endoperoxide synthase (EC 1.14.99.1). Genes: ENSPTIG00000017882.1 (A0A8C9MBK8)
  (5Z,8Z,11Z,14Z)-eicosatetraenoate + AH2 + 2 O2 = prostaglandin H2 + A + H2O [RHEA:23728]
  (9Z,12Z)-octadecadienoate + AH2 + O2 = (13S)-hydroxy-(9Z,11E)-octadecadienoate + A + H2O [RHEA:75451]
  (9Z,12Z)-octadecadienoate + AH2 + O2 = (13R)-hydroxy-(9Z,11E)-octadecadienoate + A + H2O [RHEA:75455]
  (9Z,12Z)-octadecadienoate + AH2 + O2 = (9S)-hydroxy-(10E,12Z)-octadecadienoate + A + H2O [RHEA:75459]
  (9Z,12Z)-octadecadienoate + AH2 + O2 = (9R)-hydroxy-(10E,12Z)-octadecadienoate + A + H2O [RHEA:75447]
  prostaglandin G2 + AH2 = prostaglandin H2 + A + H2O [RHEA:42600]
  (5Z,8Z,11Z,14Z)-eicosatetraenoate + 2 O2 = prostaglandin G2 [RHEA:42596]
  (8Z,11Z,14Z)-eicosatrienoate + 2 O2 = prostaglandin G1 [RHEA:50424]
  (9Z,12Z)-octadecadienoate + AH2 + O2 = 9-hydroxy-(10E,12Z)-octadecadienoate + A + H2O [RHEA:50864]
  2-(5Z,8Z,11Z,14Z-eicosatetraenoyl)-glycerol + 2 O2 = 2-glyceryl-prostaglandin G2 [RHEA:45288]
  2-(5Z,8Z,11Z,14Z)-eicosatetraenoyl-sn-glycero-3-phosphocholine + 2 O2 = 2-(prostaglandin G2)-sn-glycero-3-phosphocholine [RHEA:54212]
  (5S)-hydroxy-(6E,8Z,11Z,14Z)-eicosatetraenoate + AH2 + O2 = (5S,11R)-dihydroxy-(6E,8Z,12E,14Z)-eicosatetraenoate + A + H2O [RHEA:48804]
  (5Z,8Z,11Z,14Z,17Z)-eicosapentaenoate + AH2 + O2 = (15S)-hydroxy-(5Z,8Z,11Z,13E,17Z)-eicosapentaenoate + A + H2O [RHEA:50196]
  (5Z,8Z,11Z,14Z)-eicosatetraenoate + O2 = 11R-hydroperoxy-(5Z,8Z,12E,14Z)-eicosatetraenoate [RHEA:42280]
  (5Z,8Z,11Z,14Z,17Z)-eicosapentaenoate + AH2 + O2 = (18R)-hydroxy-(5Z,8Z,11Z,14Z,16E)-eicosapentaenoate + A + H2O [RHEA:48836]
  (7Z,10Z,13Z,16Z,19Z)-docosapentaenoate + AH2 + O2 = 13R-hydroxy-(7Z,10Z,14E,16Z,19Z)-docosapentaenoate + A + H2O [RHEA:48852]
  prostaglandin G3 + AH2 = prostaglandin H3 + A + H2O [RHEA:50448]
  2-(5Z,8Z,11Z,14Z)-eicosatetraenoyl-sn-glycero-3-phosphocholine + AH2 + O2 = 2-[(15S)-hydroxy-(5Z,8Z,11Z,13E)-eicosatetraenoyl]-sn-glycero-3-phosphocholine + A + H2O [RHEA:53684]
  2-(5Z,8Z,11Z,14Z)-eicosatetraenoyl-sn-glycero-3-phosphocholine + AH2 + O2 = 2-[(11R)-hydroxy-(5Z,8Z,12E,14Z)-eicosatetraenoyl]-sn-glycero-3-phosphocholine + A + H2O [RHEA:53676]
  (15S)-hydroperoxy-(5Z,8Z,11Z,13E)-eicosatetraenoate + AH2 = (15S)-hydroxy-(5Z,8Z,11Z,13E)-eicosatetraenoate + A + H2O [RHEA:48856]
  2-(prostaglandin G2)-sn-glycero-3-phosphoethanolamine + AH2 = 2-(prostaglandin H2)-sn-glycero-3-phosphoethanolamine + A + H2O [RHEA:54208]
  2-(prostaglandin G2)-sn-glycero-3-phosphocholine + AH2 = 2-(prostaglandin H2)-sn-glycero-3-phosphocholine + A + H2O [RHEA:54216]
  (5Z,8Z,11Z,14Z)-eicosatetraenoate + AH2 + O2 = (15R)-hydroxy-(5Z,8Z,11Z,13E)-eicosatetraenoate + A + H2O [RHEA:50856]
  (5Z,8Z,11Z,14Z,17Z)-eicosapentaenoate + AH2 + O2 = (11R)-hydroxy-(5Z,8Z,12E,14Z,17Z)-eicosapentaenoate + A + H2O [RHEA:50848]
  2-(5Z,8Z,11Z,14Z)-eicosatetraenoyl-sn-glycero-3-phosphoethanolamine + 2 O2 = 2-(prostaglandin G2)-sn-glycero-3-phosphoethanolamine [RHEA:54204]
  (5Z,8Z,11Z,14Z,17Z)-eicosapentaenoate + AH2 + O2 = (15R)-hydroxy-(5Z,8Z,11Z,13E,17Z)-eicosapentaenoate + A + H2O [RHEA:48840]
  prostaglandin G1 + AH2 = prostaglandin H1 + A + H2O [RHEA:50432]
  (5S)-hydroxy-(6E,8Z,11Z,14Z)-eicosatetraenoate + AH2 + O2 = (5S,15R)-dihydroxy-(6E,8Z,11Z,13E)-eicosatetraenoate + A + H2O [RHEA:48812]
  (5Z,8Z,11Z,14Z)-eicosatetraenoate + AH2 + O2 = (11R)-hydroxy-(5Z,8Z,12E,14Z)-eicosatetraenoate + A + H2O [RHEA:50852]
  (5Z,8Z,11Z,14Z)-eicosatetraenoate + O2 = (15R)-hydroperoxy-(5Z,8Z,11Z,13E)-eicosatetraenoate [RHEA:42284]
  (5Z,8Z,11Z,14Z,17Z)-eicosapentaenoate + 2 O2 = prostaglandin G3 [RHEA:50444]
  2-(5Z,8Z,11Z,14Z)-eicosatetraenoyl-sn-glycero-3-phosphocholine + AH2 + O2 = 2-[(15R)-hydroxy-(5Z,8Z,11Z,13E)-eicosatetraenoyl]-sn-glycero-3-phosphocholine + A + H2O [RHEA:53680]
  2-glyceryl-prostaglandin G2 + AH2 = 2-glyceryl-prostaglandin H2 + A + H2O [RHEA:45292]
  (4Z,7Z,10Z,13Z,16Z,19Z)-docosahexaenoate + AH2 + O2 = 13-hydroxy-(4Z,7Z,10Z,14E,16Z,19Z)-docosahexaenoate + A + H2O [RHEA:48820]
  (9Z,12Z)-octadecadienoate + AH2 + O2 = 13-hydroxy-(9Z,11E)-octadecadienoate + A + H2O [RHEA:50860]
  (5Z,8Z,11Z,14Z,17Z)-eicosapentaenoate + AH2 + O2 = (18S)-hydroxy-(5Z,8Z,11Z,14Z,16E)-eicosapentaenoate + A + H2O [RHEA:50200]
  (5S)-hydroxy-(6E,8Z,11Z,14Z)-eicosatetraenoate + AH2 + O2 = (5S,15S)-dihydroxy-(6E,8Z,11Z,13E)-eicosatetraenoate + A + H2O [RHEA:48808]
  (4Z,7Z,10Z,13Z,16Z,19Z)-docosahexaenoate + AH2 + O2 = 17R-hydroxy-(4Z,7Z,10Z,13Z,15E,19Z)-docosahexaenoate + A + H2O [RHEA:48816]
Member: prostaglandin-endoperoxide synthase (EC 1.14.99.1). Genes: ENSPTIG00000009352.1 (A0A8C9JIZ7)
  (5Z,8Z,11Z,14Z)-eicosatetraenoate + AH2 + 2 O2 = prostaglandin H2 + A + H2O [RHEA:23728]
  (9Z,12Z)-octadecadienoate + AH2 + O2 = (9S)-hydroxy-(10E,12Z)-octadecadienoate + A + H2O [RHEA:75459]
  (9Z,12Z)-octadecadienoate + AH2 + O2 = (9R)-hydroxy-(10E,12Z)-octadecadienoate + A + H2O [RHEA:75447]
  (9Z,12Z)-octadecadienoate + AH2 + O2 = (13S)-hydroxy-(9Z,11E)-octadecadienoate + A + H2O [RHEA:75451]
  (9Z,12Z)-octadecadienoate + AH2 + O2 = (13R)-hydroxy-(9Z,11E)-octadecadienoate + A + H2O [RHEA:75455]
  (5Z,8Z,11Z,14Z)-eicosatetraenoate + 2 O2 = prostaglandin G2 [RHEA:42596]
  prostaglandin G2 + AH2 = prostaglandin H2 + A + H2O [RHEA:42600]
Member: prostaglandin-endoperoxide synthase (EC 1.14.99.1). Genes: ENSPTIG00000009352.1 (A0A8C9JNN9)
  (9Z,12Z)-octadecadienoate + AH2 + O2 = (13S)-hydroxy-(9Z,11E)-octadecadienoate + A + H2O [RHEA:75451]
  (9Z,12Z)-octadecadienoate + AH2 + O2 = (13R)-hydroxy-(9Z,11E)-octadecadienoate + A + H2O [RHEA:75455]
  (5Z,8Z,11Z,14Z)-eicosatetraenoate + AH2 + 2 O2 = prostaglandin H2 + A + H2O [RHEA:23728]
  (9Z,12Z)-octadecadienoate + AH2 + O2 = (9R)-hydroxy-(10E,12Z)-octadecadienoate + A + H2O [RHEA:75447]
  (9Z,12Z)-octadecadienoate + AH2 + O2 = (9S)-hydroxy-(10E,12Z)-octadecadienoate + A + H2O [RHEA:75459]
  prostaglandin G2 + AH2 = prostaglandin H2 + A + H2O [RHEA:42600]
  (5Z,8Z,11Z,14Z)-eicosatetraenoate + 2 O2 = prostaglandin G2 [RHEA:42596]
Member: prostaglandin-endoperoxide synthase (EC 1.14.99.1). Genes: ENSPTIG00000009352.1 (A0A8C9JPT9)
  (9Z,12Z)-octadecadienoate + AH2 + O2 = (13S)-hydroxy-(9Z,11E)-octadecadienoate + A + H2O [RHEA:75451]
  (9Z,12Z)-octadecadienoate + AH2 + O2 = (13R)-hydroxy-(9Z,11E)-octadecadienoate + A + H2O [RHEA:75455]
  (5Z,8Z,11Z,14Z)-eicosatetraenoate + AH2 + 2 O2 = prostaglandin H2 + A + H2O [RHEA:23728]
  (9Z,12Z)-octadecadienoate + AH2 + O2 = (9S)-hydroxy-(10E,12Z)-octadecadienoate + A + H2O [RHEA:75459]
  (9Z,12Z)-octadecadienoate + AH2 + O2 = (9R)-hydroxy-(10E,12Z)-octadecadienoate + A + H2O [RHEA:75447]
  (5Z,8Z,11Z,14Z)-eicosatetraenoate + 2 O2 = prostaglandin G2 [RHEA:42596]
  prostaglandin G2 + AH2 = prostaglandin H2 + A + H2O [RHEA:42600]
Member: prostaglandin-endoperoxide synthase (EC 1.14.99.1). Genes: ENSPTIG00000009352.1 (A0A8C9M5N7)
  (9Z,12Z)-octadecadienoate + AH2 + O2 = (9S)-hydroxy-(10E,12Z)-octadecadienoate + A + H2O [RHEA:75459]
  (9Z,12Z)-octadecadienoate + AH2 + O2 = (13S)-hydroxy-(9Z,11E)-octadecadienoate + A + H2O [RHEA:75451]
  (9Z,12Z)-octadecadienoate + AH2 + O2 = (13R)-hydroxy-(9Z,11E)-octadecadienoate + A + H2O [RHEA:75455]
  (5Z,8Z,11Z,14Z)-eicosatetraenoate + AH2 + 2 O2 = prostaglandin H2 + A + H2O [RHEA:23728]
  (9Z,12Z)-octadecadienoate + AH2 + O2 = (9R)-hydroxy-(10E,12Z)-octadecadienoate + A + H2O [RHEA:75447]
  (5Z,8Z,11Z,14Z)-eicosatetraenoate + 2 O2 = prostaglandin G2 [RHEA:42596]
  prostaglandin G2 + AH2 = prostaglandin H2 + A + H2O [RHEA:42600]
Other members. Genes: ENSPTIG00000009352.1 (A0A8C9JJ60)
